AGORA2 Bartonella quintana RM 11, a genome-scale metabolic model of Bartonella quintana RM 11: subsystems with one or two reactions

1. Salicylate hydroxylase (EC 1.14.13.1)
   1-Hydroxy-2-naphthoate + 2 H+ + NADH + O2 → 1,2-Naphthalenediol + CO2 + H2O + NAD+  (cytosol)
   Genes: WP_014924179.1 or RM11_RS03810
2. salicylate,NADH:oxygen oxidoreductase (1-hydroxylating, decarboxylating), EC 1.14.13.1
   H+ + NADH + O2 + Salicylic acid, o-Hydroxybenzoic acid → Catechol + CO2 + H2O + NAD+  (cytosol)
   Genes: WP_014924179.1 or RM11_RS03810
Subsystem: Polycyclic aromatic hydrocarbon degradation

1. 3-Hydroxypropionyl-CoA hydro-lyase
   3-hydroxypropanoyl-CoA(4-) ⇌ H2O + acryloyl-CoA(4-)  (cytosol)
   Genes: RM11_RS01465 or RM11_RS01460 or RM11_RS01470
Subsystem: Carbon fixation pathways in prokaryotes

1. O-Acetyl-L-serine acetate-lyase (adding N6-substituted adenine)
   O-Acetyl-L-serine + trans-Zeatin ⇌ Acetate + H+ + Lupinate  (cytosol)
   Genes: WP_042995579.1
Subsystem: Zeatin biosynthesis

1. dTDP-3-amino-3,4,6-trideoxy-D-glucose:2-oxoglutarate aminotransferase
   dTDP-3-oxo-4,6-dideoxy-D-glucose + L-glutamate ⇌ 2-Oxoglutarate + dTDP-3-amino-3,4,6-trideoxy-D-glucose  (cytosol)
   Genes: WP_042995267.1
Subsystem: Polyketide sugar unit biosynthesis

1. biotin-carboxyl-carrier-protein:carbon-dioxide ligase (ADP-forming)
   Holocarboxylase (biotin covalent bound to Lys residue of apoC) + ATP + Bicarbonate → ADP + Carboxybiotin-carboxyl-carrier protein + H+ + phosphate  (cytosol)
   Genes: (unknown gene and RM11_RS03290 and RM11_RS03285 and unknown gene) or MF1_RS05495 [WP_042995472.1]
Subsystem: Biotin metabolism

1. biuret amidohydrolase
   Biuret + H2O ⇌ Allophanate + Ammonium  (cytosol)
   Genes: RM11_RS00350 or def [WP_014923620.1]
2. Biuret amidohydrolase
   Biuret + H2O + H+ ⇌ CO2 + Ammonium + Urea  (cytosol)
   Genes: RM11_RS00350 or def [WP_014923620.1]
Subsystem: Atrazine degradation

1. Cytochrome Cbb3 oxidase (Ubiquinol), periplasmatic
   4 H+ [cytosol] + 0.5 O2 [cytosol] + Ubiquinol-8 [cytosol] → H2O [cytosol] + 4 H+ [periplasm] + Ubiquinone-8 [cytosol]
Subsystem: Drug metabolism

1. 4-Carboxymethyl-4-methylbut-2-en-1,4-olide methylmutase
   4-Methylmuconolactone ⇌ 3-Methylmuconolactone  (cytosol)
   Genes: purE [WP_042995471.1]
Subsystem: Toluene degradation

1. Diphthine:ammonia ligase (ADP-forming)
   ATP + Ammonium + Peptide diphthine ⇌ ADP + H+ + Peptide diphthamide + phosphate  (cytosol)
   Genes: WP_014924117.1
Subsystem: Diphthamide synthesis

1. alpha,beta-Dihydroxyethyl-TPP:formaldehyde glycolaldehydetransferase
   alpha,beta-Dihydroxyethyl-ThDP + formaldehyde ⇌ glycerone + H+ + Thiamine diphosphate  (cytosol)
   Genes: WP_042995320.1
2. D-Xylulose-5-phosphate:formaldehyde glycolaldehydetransferase
   formaldehyde + D-xylulose 5-phosphate(2-) ⇌ glycerone + Glyceraldehyde 3-phosphate  (cytosol)
   Genes: WP_042995320.1
Subsystem: Methane metabolism

1. (2E,6E)-farnesyl-diphosphate diphosphate-lyase(alpha-farnesene-forming)
   Farnesyl diphosphate ⇌ alpha-Farnesene + Diphosphate  (cytosol)
   Genes: WP_014923860.1 or RM11_RS01795
Subsystem: Squalene and cholesterol synthesis

1. UTP-Glucose-1-Phosphate Uridylyltransferase, EC 2.7.7.9
   D-Glucose 1-phosphate + H+ + UTP ⇌ Diphosphate + UDPglucose  (cytosol)
   Genes: MF1_RS00805 [WP_042995279.1] or RM11_RS00805
2. 1,4-Lactone hydroxyacylhydrolase
   1,4-Lactone + H2O ⇌ 4-Hydroxyacid + H+  (cytosol)
   Genes: WP_014923840.1
Subsystem: Galactose metabolism

1. Glycodeoxycholate hydrolysis by bile salt hydrolase (EC 3.5.1.24), periplasmatic
   Glycodeoxycholic Acid + H2O → deoxycholic acid + Glycine + H+  (periplasm)
2. Taurodeoxycholate hydrolysis by bile salt hydrolase (EC 3.5.1.24), periplasmatic
   H2O + Taurodeoxycholic acid → deoxycholic acid + Taurine  (periplasm)
Subsystem: Bile acid metabolism

1. Glutamyl-tRNA synthetase, EC 6.1.1.17
   ATP + L-glutamate + tRNA (Glu) → AMP + L-Glutamyl-tRNA(Glu) + Diphosphate  (cytosol)
   Genes: RM11_RS03430
Subsystem: tRNA Charging

1. geranial:NAD+ oxidoreductase
   H2O + NAD+ + trans-Citral ⇌ Geranic acid + 2 H+ + NADH  (cytosol)
   Genes: RM11_RS05035 or MF1_RS04960 [WP_014924368.1]
Subsystem: Geraniol degradation

1. GTP Cyclohydrolase I, EC 3.5.4.16
   GTP + H2O → 7,8-dihydroneopterin 3-triphosphate(4-) + Formate + H+  (cytosol)
   Genes: 1225179.3.693_1.peg
Subsystem: Tetrahydrobiopterin metabolism

1. Heme O synthase, EC 2.5.1.-
   Farnesyl diphosphate + H2O + Protoheme → Heme O + Diphosphate  (cytosol)
   Genes: RM11_RS01840
Subsystem: Heme synthesis

1. L-Gulono-1,4-lactone lactonohydrolase
   L-gulono-1,4-lactone + H2O ⇌ L-gulonate + H+  (cytosol)
   Genes: WP_014923840.1
Subsystem: Ascorbate and aldarate metabolism

1. [Protein]-L-serine epimerase
   Protein serine ⇌ [Protein]-D-serine  (cytosol)
   Genes: RM11_RS03125 or WP_014924074.1
Subsystem: Histone phosphorylation

1. cis-2-Methyl-5-isopropylhexa-2,5-dienal dehydrogenase
   cis-2-Methyl-5-isopropylhexa-2,5-dienal + H2O + NAD+ ⇌ cis-2-Methyl-5-isopropylhexa-2,5-dienoic acid + 2 H+ + NADH  (cytosol)
   Genes: RM11_RS05035 or MF1_RS04960 [WP_014924368.1]
2. trans-2-Methyl-5-isopropylhexa-2,5-dienal dehydrogenase
   H2O + NAD+ + trans-2-Methyl-5-isopropylhexa-2,5-dienal ⇌ 2 H+ + NADH + trans-2-Methyl-5-isopropylhexa-2,5-dienoic acid  (cytosol)
   Genes: RM11_RS05035 or MF1_RS04960 [WP_014924368.1]
Subsystem: Limonene and pinene degradation

1. (Z)-phenylacetaldehyde-oxime hydro-lyase
   (Z)-Phenylacetaldehyde oxime ⇌ Benzyl cyanide + H2O  (cytosol)
   Genes: WP_042995441.1 or RM11_RS04995
Subsystem: Cyanoamino acid metabolism

1. Inorganic Diphosphatase, EC 3.6.1.1
   H2O + Diphosphate → H+ + 2 phosphate  (cytosol)
   Genes: RM11_RS00775 or ppa [WP_014923688.1]
Subsystem: Oxidative phosphorylation

1. Retinol Dehydrogenase (All-Trans), EC 1.1.1.1, 1.1.1.105
   NAD+ + All-trans-Retinol ⇌ H+ + NADH + All-trans-Retinal  (cytosol)
   Genes: RM11_RS02690
2. Retinol Isomerase (11-Cis), EC 5.2.1.7
   All-trans-Retinol ⇌ 11-cis-retinol  (cytosol)
   Genes: tpiA [WP_011179269.1]
Subsystem: Vitamin A metabolism

1. Sucrose:sucrose 1F-beta-D-fructosyltransferase
   2 Sucrose ⇌ 1F-beta-D-Fructosylsucrose + D-glucose  (cytosol)
   Genes: RM11_RS00425 or WP_014923632.1
Subsystem: Starch and sucrose metabolism

1. Superoxide Dismutase, EC 1.15.1.1
   2 H+ + 2 superoxide → Hydrogen peroxide + O2  (cytosol)
   Genes: RM11_RS01965
Subsystem: ROS detoxification

1. Hypotaurine:NAD+ Oxidoreductase
   H2O + Hypotaurine + NAD+ ⇌ H+ + NADH + Taurine  (cytosol)
   Genes: WP_014924119.1
2. L-arginine:taurine amidinotransferase
   L-arginine + Taurine ⇌ Ornithine + Taurocyamine  (cytosol)
   Genes: RM11_RS06115
Subsystem: Taurine and hypotaurine metabolism

1. ATP:Pantothenate 4-Phosphotransferase, EC 2.7.1.33
   N-[(R)-pantothenoyl]-L-cysteinate + ATP ⇌ N-((R)-4-Phosphopantothenoyl)-L-cysteine + ADP + H+  (cytosol)
   Genes: RM11_RS00950
Subsystem: CoA catabolism

1. Alcohol Dehydrogenase Bile Acid Biosynthesis
   NAD+ + 5beta-cholestane-3alpha,7alpha,26-triol ⇌ H+ + NADH + 3alpha,7alpha-dihydroxy-5beta-cholestan-26-al  (cytosol)
   Genes: RM11_RS02690
Subsystem: Bile acid synthesis